L-threonine degradation via oxydo-reductase pathway in Pandoraea terrigena

Class: Amino-acid degradation. Proteins placed by automatic annotation (unreviewed entries).

Sub-pathway: glycine from L-threonine
Step 2 of 2: glycine C-acetyltransferase (EC 2.3.1.29). Genes: kbl (PTE31013_01385, A0A5E4TDU2)
  glycine + acetyl-CoA = (2S)-2-amino-3-oxobutanoate + CoA [RHEA:20736]
